Target: TNFSF12
Organism: Homo sapiens
Evidence: text mining, prediction, high-throughput screens or automatic expansion of pathway diagrams; not curated as such by hand
Identifier: O43508
Protein name: Tumor necrosis factor ligand superfamily member 12

Text-mined or predicted regulation:
- NFATC2 (Nuclear factor of activated T-cells, cytoplasmic 2) induces transcription of TNFSF12 [ExTRI; PMID 22767506]
- NFKB1 complex induces transcription of TNFSF12 [ExTRI; PMID 9560343]
- NFKB1+NFKB2 complex induces transcription of TNFSF12 [ExTRI; PMID 9560343]
- NFKB1+REL complex induces transcription of TNFSF12 [ExTRI; PMID 9560343]
- NFKB1+RELA complex induces transcription of TNFSF12 [ExTRI; PMID 9560343]
- NFKB1+RELB complex induces transcription of TNFSF12 [ExTRI; PMID 9560343]
- NFKB2 complex induces transcription of TNFSF12 [ExTRI; PMID 9560343]
- NFKB2+REL complex induces transcription of TNFSF12 [ExTRI; PMID 9560343]
- NFKB2+RELA complex induces transcription of TNFSF12 [ExTRI; PMID 9560343]
- NFKB2+RELB complex induces transcription of TNFSF12 [ExTRI; PMID 9560343]
- REL complex induces transcription of TNFSF12 [ExTRI; PMID 9560343]
- RELA complex induces transcription of TNFSF12 [ExTRI; PMID 9560343]
- RELA+RELB complex induces transcription of TNFSF12 [ExTRI; PMID 9560343]
- RELB complex induces transcription of TNFSF12 [ExTRI; PMID 9560343]
- REL+RELA complex induces transcription of TNFSF12 [ExTRI; PMID 9560343]
- REL+RELB complex induces transcription of TNFSF12 [ExTRI; PMID 9560343]
- Transcription factors without a cited paper, each regulates transcription of TNFSF12: PRDM14 [PAZAR, DoRothEA confidence D]